# Chlorocyclohexane and chlorobenzene degradation - Rubrobacter xylanophilus
KEGG pathway rxy00361
Organism: Rubrobacter xylanophilus (Prokaryotes > Bacteria > Actinomycetota > Rubrobacter)
The steps and any description are KEGG's general ones. This genome's genes are matched to them by orthology.
Class: Metabolism > Xenobiotics biodegradation and metabolism

Reactions
- 2-Chloromaleylacetate => 2-Maleylacetate. 2-Chloromaleylacetate + NADH <=> 2-Maleylacetate + NAD+ + Cl- (R05355, EC 1.3.1.32). Catalysed by maleylacetate reductase: Rxyl_1051.
- 2,5-Dichloro-4-oxohex-2-enedioate => 2-Chloro-3-oxoadipate. 2,5-Dichloro-4-oxohex-2-enedioate + 2 NADH + 2 H+ <=> 2-Chloro-3-oxoadipate + Hydrochloric acid + 2 NAD+ (R06848, EC 1.3.1.32). Catalysed by maleylacetate reductase: Rxyl_1051.
- Chloroacetic acid => Glycolate. Chloroacetic acid + H2O <=> Glycolate + Hydrochloric acid (R05287, EC 3.8.1.2). Catalysed by 2-haloacid dehalogenase: Rxyl_0508, Rxyl_1673.
- 4-Chlorocatechol => 5-Chloro-2-hydroxymuconic semialdehyde. 4-Chlorocatechol + Oxygen <=> 5-Chloro-2-hydroxymuconic semialdehyde (R05406, EC 1.13.11.2). Catalysed by catechol 2,3-dioxygenase: Rxyl_2243; catechol 2,3-dioxygenase: Rxyl_1327, Rxyl_1794.
- 2,3,5-Trichloromaleylacetate => 2,4-Dichloro-3-oxoadipate. 2,3,5-Trichloromaleylacetate + 2 NADH + 2 H+ <=> 2,4-Dichloro-3-oxoadipate + 2 NAD+ + Hydrochloric acid (R09137, EC 1.3.1.32). Catalysed by maleylacetate reductase: Rxyl_1051.
- 2,3,5-Trichloromaleylacetate => 2,4-Dichloro-3-oxoadipate. 2,3,5-Trichloromaleylacetate + 2 NADPH + 2 H+ <=> 2,4-Dichloro-3-oxoadipate + 2 NADP+ + Hydrochloric acid (R09138, EC 1.3.1.32). Catalysed by maleylacetate reductase: Rxyl_1051.
